Pathway: Biotin metabolism - Hermetia illucens (black soldier fly)
KEGG pathway his00780
Organism: Hermetia illucens (black soldier fly) (Eukaryotes > Animals > Insects > Diptera)
Projected from a reference pathway through KEGG orthologs, so not all of it need apply to this organism.
Class: Metabolism > Metabolism of cofactors and vitamins

[Reactions]
* Malonyl-[acp] methyl ester => 3-Ketoglutaryl-[acp] methyl ester. Malonyl-[acp] methyl ester + Malonyl-[acyl-carrier protein] <=> 3-Ketoglutaryl-[acp] methyl ester + CO2 + Acyl-carrier protein (R10115, EC 2.3.1.179). Catalysed by 3-oxoacyl-[acyl-carrier-protein] synthase II: 119660002.
* Glutaryl-[acp] methyl ester => 3-Ketopimeloyl-[acp] methyl ester. Glutaryl-[acp] methyl ester + Malonyl-[acyl-carrier protein] <=> 3-Ketopimeloyl-[acp] methyl ester + CO2 + Acyl-carrier protein (R10119, EC 2.3.1.179). Catalysed by 3-oxoacyl-[acyl-carrier-protein] synthase II: 119660002.
* Biotin => Biotinyl-5'-AMP. ATP + Biotin <=> Diphosphate + Biotinyl-5'-AMP (R01074, EC 6.3.4.10, 6.3.4.11, 6.3.4.15, 6.3.4.9). Catalysed by biotin---protein ligase: Hcs (119660409).
* Biotinyl-5'-AMP => Holo-[carboxylase]. Biotinyl-5'-AMP + Apo-[carboxylase] <=> AMP + Holo-[carboxylase] (R05145, EC 6.3.4.10, 6.3.4.11, 6.3.4.15, 6.3.4.9). Catalysed by biotin---protein ligase: Hcs.
